Organism: Rattus norvegicus (translated from human by orthology)

Regulation collected from pathway and interaction resources:
F8 acts on [this gene product] [CellTalkDB, Cellinker, EMBRACE, Fantom5, HPRD, Ramilowski2015, connectomeDB2020, iTALK; PMID 15946216]
Hp acts on [this gene product] [CellTalkDB, EMBRACE, Fantom5, STRING, iTALK; PMID 32196115]
Signalling regulators without a cited paper, each acts on [this gene product]: Prkca, Prkcb, Prkcd, Prkce, Prkcg [HPRD, PhosphoSite, phosphoELM]
Phosphorylation at Ser13 by Prkca [HPRD, PhosphoSite, phosphoELM]; Prkcb [HPRD, PhosphoSite, phosphoELM]; Prkcg [HPRD, PhosphoSite, phosphoELM]; Prkcd [HPRD, PhosphoSite, phosphoELM]; Prkce [HPRD, PhosphoSite, phosphoELM]
Binding partners, no direction known: A6K2Y5 [HINT, HPRD, IntAct, Lit-BM-17, SPIKE; PMID 11543633, 21988832, 16189514]

Target: Asgr2
Identifier: P08290
Protein name: Asialoglycoprotein receptor 2